LPS lipid A biosynthesis in Aliidiomarina minuta

Class: Bacterial outer membrane biogenesis. Proteins placed by automatic annotation (unreviewed entries).

Member: UDP-N-acetylglucosamine diphosphorylase (EC 2.7.7.23); glucosamine-1-phosphate N-acetyltransferase (EC 2.3.1.157). Genes: glmU (CWE09_10060, A0A432WA83)
  N-acetyl-alpha-D-glucosamine 1-phosphate + UTP + H(+) = UDP-N-acetyl-alpha-D-glucosamine + diphosphate [RHEA:13509]
  alpha-D-glucosamine 1-phosphate + acetyl-CoA = N-acetyl-alpha-D-glucosamine 1-phosphate + CoA + H(+) [RHEA:13725]
Member: UDP-3-O-(3-hydroxymyristoyl)glucosamine N-acyltransferase (EC 2.3.1.191). Genes: lpxD (CWE09_01395, A0A432W5R3)
  a UDP-3-O-[(3R)-3-hydroxyacyl]-alpha-D-glucosamine + a (3R)-hydroxyacyl-[ACP] = a UDP-2-N,3-O-bis[(3R)-3-hydroxyacyl]-alpha-D-glucosamine + holo-[ACP] + H(+) [RHEA:53836]
Member: lipid-A-disaccharide synthase (EC 2.4.1.182). Genes: lpxB (CWE09_01410, A0A432W5W3)
  a lipid X + a UDP-2-N,3-O-bis[(3R)-3-hydroxyacyl]-alpha-D-glucosamine = a lipid A disaccharide + UDP + H(+) [RHEA:67828]
